Type V secretion system in Leptothermofonsia sichuanensis E412

Genome GCF_019891175.1 (Cyanobacteriota); 2 of 4 orthologous groups present.

- FhaC, Two-partner (type Vb) secretion system  protein, HlyB/FhaC/ShlB/HecB family (COG2831): J5X98_RS01995 (WP_225938294.1, 611 aa), J5X98_RS06935 (WP_225938365.1, 660 aa), J5X98_RS20345 (WP_223046936.1, 596 aa), J5X98_RS23710 (WP_223047500.1, 598 aa)
- TamB, Autotransporter translocation and assembly protein TamB (COG2911): J5X98_RS23985 (WP_223047548.1, 1622 aa), J5X98_RS27755 (WP_223048160.1, 1603 aa)
Not found in this genome: Hia (COG5295), EstA (COG5571)
